Organism: Vagococcus humatus. Proteins placed by automatic annotation (unreviewed entries).

Member: coproporphyrin ferrochelatase (EC 4.99.1.9). Genes: cpfC (C7P63_02675, A0A429Z8J5)
  Fe-coproporphyrin III + 2 H(+) = coproporphyrin III + Fe(2+) [RHEA:49572]

Pathway: protoheme biosynthesis (porphyrin-containing compound metabolism) in Vagococcus humatus.
